Streptomycin biosynthesis in unclassified Bacteroides (metagenomic species pangenome msp_1904)
Subsystem of Gut microbiome atlas model msp_1904, a genome-scale metabolic model of unclassified Bacteroides (metagenomic species pangenome msp_1904). It holds 5 reactions.
The model file names no subsystems; reactions are grouped by the subsystem or pathway that their identifiers have in BiGG, VMH, KEGG or MetaCyc, so a group may be only a fragment of its pathway.

1. ATP:D-glucose 6-phosphotransferase, EC 2.7.1.1, 2.7.1.2
   ATP + D-Glucose => ADP + D-glucose-6-phosphate  (cytosol)

2. 1D-myo-Inositol 3-phosphate phosphahydrolase, EC 3.1.3.25
   H2O + Inositol 3-phosphate => Phosphate + H+ + L-Inositol  (cytosol)

3. dTTP:alpha-D-glucose-1-phosphate thymidylyltransferase, EC 2.7.7.24, 2.7.7.33
   Glucose-1-phosphate + TTP <=> PPi + dTDPglucose  (cytosol)

4. dTDPglucose 4,6-hydro-lyase, EC 4.2.1.46
   dTDPglucose => H2O + dTDP-4-oxo-6-deoxy-D-glucose  (cytosol)

5. dTDP-6-deoxy-L-mannose:NADP+ 4-oxidoreductase, EC 1.1.1.133
   NADPH + H+ + dTDP-4-oxo-L-rhamnose => NADP + dTDP-rhamnose  (cytosol)